Organism: Allium sativum
Source: MapMan bin assignment (PLAZA 5.0)

Genes assigned to this bin (2):
- Asa4G02235
- Asa4G02232

MapMan bin: Multi-process regulation > phosphatidylinositol and inositol phosphate system > biosynthesis > inositol phosphate kinase activities > inositol trisphosphate kinase (ITPK4)
Identifier: 27.5.1.5.4
Parent bin: Multi-process regulation > phosphatidylinositol and inositol phosphate system > biosynthesis > inositol phosphate kinase activities
